D-Amino acid metabolism - Thermosipho sp. 1070
KEGG pathway ther00470
Organism: Thermosipho sp. 1070 (Prokaryotes > Bacteria > Thermotogota > Thermosipho)
Derived from the reference map by orthology, which does not show that the pathway is active here.
Class: Metabolism > Metabolism of other amino acids

Reactions:
- D-Ornithine <=> (2R,4S)-2,4-Diaminopentanoate (R02461, EC 5.4.3.5). Catalysed by D-ornithine 4,5-aminomutase subunit beta: Y592_05365; D-ornithine 4,5-aminomutase subunit alpha: Y592_05360.
- (2R,4S)-2,4-Diaminopentanoate <=> 2-Amino-4-oxopentanoic acid. (2R,4S)-2,4-Diaminopentanoate + H2O + NAD+ <=> 2-Amino-4-oxopentanoic acid + Ammonia + NADH + H+ (R04200, EC 1.4.1.12, 1.4.1.26). Catalysed by 2,4-diaminopentanoate dehydrogenase: Y592_05345.
- (2R,4S)-2,4-Diaminopentanoate <=> 2-Amino-4-oxopentanoic acid. (2R,4S)-2,4-Diaminopentanoate + NADP+ + H2O <=> 2-Amino-4-oxopentanoic acid + NADPH + Ammonia + H+ (R04201, EC 1.4.1.12). Catalysed by 2,4-diaminopentanoate dehydrogenase: Y592_05345.
- L-Alanine <=> D-Alanine (R00401, EC 5.1.1.1). Catalysed by alanine racemase: Y592_05930.
- D-Alanine => D-Alanyl-D-alanine. ATP + 2 D-Alanine <=> ADP + Orthophosphate + D-Alanyl-D-alanine (R01150, EC 6.3.2.4). Catalysed by D-alanine-D-alanine ligase: Y592_03200.
- D-Glutamine => D-Glutamate. D-Glutamine + H2O <=> D-Glutamate + Ammonia (R01579, EC 3.5.1.2). Catalysed by phosphoribosylformylglycinamidine synthase subunit PurQ / glutaminase: Y592_07080.
- D-Glutamate => UDP-N-acetylmuramoyl-L-alanyl-D-glutamate. ATP + UDP-N-acetylmuramoyl-L-alanine + D-Glutamate <=> ADP + Orthophosphate + UDP-N-acetylmuramoyl-L-alanyl-D-glutamate (R02783, EC 6.3.2.9). Catalysed by UDP-N-acetylmuramoylalanine--D-glutamate ligase: Y592_02300.
- N-Acetyl-D-glutamate <=> N-Acetyl-L-glutamate (R13097, EC 5.1.1.25). Catalysed by L-Ala-D/L-Glu epimerase / N-acetyl-D-glutamate racemase: Y592_03590.
- L-Glutamate <=> D-Glutamate (R00260, EC 5.1.1.3). Catalysed by glutamate racemase: Y592_07690.
- L-Ornithine <=> D-Ornithine (R00672, EC 5.1.1.12). Catalysed by ornithine racemase: Y592_01460.
- D-Proline => 5-Aminopentanoate. 5-Aminopentanoate <=> D-Proline (R02825, EC 1.4.1.12). Catalysed by 2,4-diaminopentanoate dehydrogenase: Y592_05345.
- LL-2,6-Diaminoheptanedioate <=> meso-2,6-Diaminoheptanedioate (R02735, EC 5.1.1.7). Catalysed by diaminopimelate epimerase: Y592_00935.
- meso-2,6-Diaminoheptanedioate => L-Lysine. meso-2,6-Diaminoheptanedioate <=> L-Lysine + CO2 (R00451, EC 4.1.1.20). Catalysed by diaminopimelate decarboxylase: Y592_06025.
- D-Lysine <=> (2R,5S)-2,5-Diaminohexanoate (R02852, EC 5.4.3.3). Catalysed by beta-lysine 5,6-aminomutase alpha subunit: Y592_02120; beta-lysine 5,6-aminomutase beta subunit: Y592_02125.
- (2R,5S)-2,5-Diaminohexanoate => 2-Amino-5-oxohexanoate. (2R,5S)-2,5-Diaminohexanoate + H2O + NAD+ <=> 2-Amino-5-oxohexanoate + Ammonia + NADH + H+ (R04687, EC 1.4.1.12). Catalysed by 2,4-diaminopentanoate dehydrogenase: Y592_05345.
- (2R,5S)-2,5-Diaminohexanoate => 2-Amino-5-oxohexanoate. (2R,5S)-2,5-Diaminohexanoate + H2O + NADP+ <=> 2-Amino-5-oxohexanoate + Ammonia + NADPH + H+ (R04688, EC 1.4.1.12). Catalysed by 2,4-diaminopentanoate dehydrogenase: Y592_05345.

Compounds on the reference map, across all species:
Pyruvate; L-Glutamate; 2-Oxoglutarate; Oxaloacetate; Glycine; L-Alanine; L-Lysine; L-Aspartate; L-Arginine; L-Glutamine; L-Serine; L-Methionine; L-Ornithine; L-Phenylalanine; Acetaldehyde; L-Cysteine; D-Alanine; Putrescine; L-Histidine; L-Proline; Phenylpyruvate; L-Threonine; D-Glutamate; D-Aspartate; 5-Aminopentanoate; 2,5-Dioxopentanoate; D-Ornithine; N-Acetyl-L-glutamate; LL-2,6-Diaminoheptanedioate; meso-2,6-Diaminoheptanedioate; UDP-N-acetylmuramoyl-L-alanyl-D-glutamate; D-Lysine; D-Serine; D-Proline; D-Arginine; D-Cysteine; D-Glutamine; D-Threonine; D-Methionine; D-Alanyl-D-alanine; 5-Amino-2-oxopentanoic acid; Hydroxyproline; 4-Methylthio-2-oxobutanoic acid; Bacitracin; Cadaverine; D-Lombricine; 5-Oxo-D-proline; D-Phenylalanine; N-Phospho-D-lombricine; 6-Amino-2-oxohexanoate; 2-Amino-4-oxopentanoic acid; cis-4-Hydroxy-D-proline; 1-Pyrroline-2-carboxylate; 5-Guanidino-2-oxopentanoate; 5-D-Glutamyl-D-glutamyl-peptide; (2R,4S)-2,4-Diaminopentanoate; O-D-Alanyl-poly(ribitol phosphate); 1-Pyrroline-4-hydroxy-2-carboxylate; D-Alanyl-alanyl-poly(glycerolphosphate); (2R,5S)-2,5-Diaminohexanoate; N-Acetyl-D-phenylalanine; 2-Amino-5-oxohexanoate; Linatine; 2-Oxo-4-hydroxy-5-aminovalerate; Pyrrole-2-carboxylate; D-Histidine; Staphylopine; (2S)-2-Amino-4-{[(1R)-1-carboxy-2-(1H-imidazol-4-yl)ethyl]amino}butanoate; N-Acetyl-D-glutamate

Related pathways:
- Glycolysis / Gluconeogenesis; Citrate cycle (TCA cycle); Alanine, aspartate and glutamate metabolism; Glycine, serine and threonine metabolism; Cysteine and methionine metabolism; Lysine biosynthesis; Lysine degradation; Arginine and proline metabolism; Histidine metabolism; Phenylalanine metabolism; Peptidoglycan biosynthesis; Pyruvate metabolism
